Sphingolipid metabolism - Salvelinus fontinalis (brook trout)
KEGG pathway sfon00600
Organism: Salvelinus fontinalis (brook trout) (Eukaryotes > Animals > Fishes > other Teleostei)
Derived from the reference map by orthology, which does not show that the pathway is active here.
Class: Metabolism > Lipid metabolism

[Sphingosine biosynthesis (module M00099, complete in this genome)]
Step 1: Palmitoyl-CoA => 3-Dehydrosphinganine. Palmitoyl-CoA + L-Serine <=> 3-Dehydrosphinganine + CoA + CO2 (R01281, EC 2.3.1.50). Catalysed by serine palmitoyltransferase: sptlc2a (129811996), 129817312, sptlc1 (129819036), 129824865, 129828547, sptlc3 (129867440).
Step 2: 3-Dehydrosphinganine => Sphinganine. Sphinganine + NADP+ <=> 3-Dehydrosphinganine + NADPH + H+ (R02978, EC 1.1.1.102). Catalysed by 3-dehydrosphinganine reductase: 129814015, 129824112.
Step 3: Sphinganine => Dihydroceramide. Acyl-CoA + Sphinganine <=> CoA + Dihydroceramide (R06517, EC 2.3.1.291, 2.3.1.297, 2.3.1.298, 2.3.1.299). Catalysed by sphingoid base N-stearoyltransferase: 129810903, 129867310; sphingoid base N-palmitoyltransferase: 129815742, cers6 (129816304), 129821296, 129842247, 129861076; very-long-chain ceramide synthase: cers4a (129810843), 129814303, 129819508, cers2a (129831399), 129841866, 129843456; very-long-chain ceramide synthase / ultra-long-chain ceramide synthase: 129849500, 129854548.
Step 4: Dihydroceramide => N-Acylsphingosine. Dihydroceramide + 2 Ferrocytochrome b5 + Oxygen + 2 H+ <=> N-Acylsphingosine + 2 Ferricytochrome b5 + 2 H2O (R06519, EC 1.14.19.17). Catalysed by sphingolipid 4-desaturase/C4-monooxygenase: degs2 (129811326), 129836303, 129851252, 129868168.
Step 5: N-Acylsphingosine => Sphingosine. N-Acylsphingosine + H2O <=> Fatty acid + Sphingosine (R01494, EC 3.5.1.23). Catalysed by alkaline ceramidase: acer1 (129810631), 129824121, 129856088, 129865752; acid ceramidase: 129841140, 129855822; neutral ceramidase: asah2 (129829115).

[Lactosylceramide biosynthesis (module M00066, complete in this genome)]
Step 1: N-Acylsphingosine => Glucosylceramide. UDP-glucose + N-Acylsphingosine <=> UDP + Glucosylceramide (R01497, EC 2.4.1.80). Catalysed by ceramide glucosyltransferase: ugcg (129810547), 129818074.
Step 2: Glucosylceramide => Lactosylceramide. Glucosylceramide + UDP-alpha-D-galactose <=> Lactosylceramide + UDP (R03354, EC 2.4.1.274). Catalysed by beta-1,4-galactosyltransferase 6: 129855469, b4galt6 (129869555); beta-1,4-galactosyltransferase 5: b4galt5 (129861478).

[Sphingosine degradation (module M00100, complete in this genome)]
Step 1: Sphingosine => Sphingosine 1-phosphate. Sphingosine + ATP <=> Sphingosine 1-phosphate + ADP (R01926, EC 2.7.1.91). Catalysed by sphingosine kinase: 129825810, 129833290, 129837072, 129837938, 129839757, 129841892.
Step 2: Sphingosine 1-phosphate => Ethanolamine phosphate. Sphingosine 1-phosphate <=> Ethanolamine phosphate + Hexadecenal (R06516, EC 4.1.2.27). Catalysed by sphinganine-1-phosphate aldolase: 129836109, 129853545.

[Sulfoglycolipids biosynthesis, ceramide/1-alkyl-2-acylglycerol => sulfatide/seminolipid (module M00067, complete in this genome)]
Step 1: N-Acylsphingosine => Galactosylceramide. UDP-alpha-D-galactose + N-Acylsphingosine <=> UDP + Galactosylceramide (R01500, EC 2.4.1.47). Catalysed by ceramide galactosyltransferase: ugt8 (129843431).
Step 2: Galactosylceramide => Sulfatide. 3'-Phosphoadenylyl sulfate + Galactosylceramide <=> Adenosine 3',5'-bisphosphate + Sulfatide (R04017, EC 2.8.2.11). Catalysed by galactosylceramide sulfotransferase: gal3st1a (129826004), 129833325, 129853178, 129868650.
Step 3: New starting compound: 1-Alkyl-2-acylglycerol => Galactosyl-1-alkyl-2-acylglycerol. 1-Alkyl-2-acylglycerol + UDP-alpha-D-galactose <=> Galactosyl-1-alkyl-2-acylglycerol + UDP (R10804, EC 2.4.1.47). Catalysed by ceramide galactosyltransferase: ugt8.
Step 4: Galactosyl-1-alkyl-2-acylglycerol => Seminolipid. 3'-Phosphoadenylyl sulfate + Galactosyl-1-alkyl-2-acylglycerol <=> Adenosine 3',5'-bisphosphate + Seminolipid (R10805, EC 2.8.2.11). Catalysed by galactosylceramide sulfotransferase: gal3st1a, 129833325, 129853178, 129868650.

[Further reactions]
  Dihydroceramide => Sphinganine. Dihydroceramide + H2O <=> Fatty acid + Sphinganine (R06518, EC 3.5.1.23). Catalysed by acid ceramidase: 129841140, 129855822; neutral ceramidase: asah2.
  Sphinganine => Sphinganine 1-phosphate. ATP + Sphinganine <=> ADP + Sphinganine 1-phosphate (R02976, EC 2.7.1.91). Catalysed by sphingosine kinase: 129825810, 129833290, 129837072, 129837938, 129839757, 129841892.
  Sphinganine 1-phosphate => Ethanolamine phosphate. Sphinganine 1-phosphate <=> Ethanolamine phosphate + Hexadecanal (R02464, EC 4.1.2.27). Catalysed by sphinganine-1-phosphate aldolase: 129836109, 129853545.
  Sphinganine 1-phosphate => Sphinganine. Sphinganine 1-phosphate + H2O <=> Sphinganine + Orthophosphate (R06520, EC 3.1.3.4). Catalysed by phospholipid phosphatase: 129810673, 129811296, 129813781, 129818814, 129824204, 129826727, 129828047, 129833536, 129839843, 129840730, 129853819, 129855141, plpp3 (129855356), 129859736, 129869638; sphingosine-1-phosphate phosphatase 1: sgpp1b (129811751), sgpp1a (129817351); sphingosine-1-phosphate phosphotase 2: sgpp2 (129831807).
  Phytoceramide => Phytosphingosine. Phytoceramide + H2O <=> Fatty acid + Phytosphingosine (R06528, EC 3.5.1.23). Catalysed by acid ceramidase: 129841140, 129855822; neutral ceramidase: asah2.
  N-Acylsphingosine => Ceramide 1-phosphate. ATP + N-Acylsphingosine <=> ADP + Ceramide 1-phosphate (R01495, EC 2.7.1.138). Catalysed by ceramide kinase: 129829636, cerk (129838718), 129855025, 129860520, 129862728.
  Ceramide 1-phosphate => N-Acylsphingosine. Ceramide 1-phosphate + H2O <=> N-Acylsphingosine + Orthophosphate (R06522, EC 3.1.3.4). Catalysed by phospholipid phosphatase: 129810673, 129811296, 129813781, 129818814, 129824204, 129826727, 129828047, 129833536, 129839843, 129840730, 129853819, 129855141, plpp3, 129859736, 129869638; sphingosine-1-phosphate phosphatase 1: sgpp1b, sgpp1a; sphingosine-1-phosphate phosphotase 2: sgpp2.
  Galactosylceramide => N-Acylsphingosine. Galactosylceramide + H2O <=> D-Galactose + N-Acylsphingosine (R03617, EC 3.2.1.46). Catalysed by galactosylceramidase: galcb (129812053).
  Sphingomyelin => N-Acylsphingosine. Sphingomyelin + H2O <=> N-Acylsphingosine + Choline phosphate (R02541, EC 3.1.4.12). Catalysed by sphingomyelin phosphodiesterase: smpd1 (129864165); sphingomyelin phosphodiesterase 2: smpd2b (129814894); sphingomyelin phosphodiesterase 3: smpd5 (129837858), smpd3 (129862600), 129867176; sphingomyelin phosphodiesterase 4: smpd4 (129863881); ectonucleotide pyrophosphatase/phosphodiesterase family member 7: 129833500, zgc:153896 (129856656), 129860870.
  N-Acylsphingosine <=> Sphingomyelin. N-Acylsphingosine + Phosphatidylcholine <=> Sphingomyelin + 1,2-Diacyl-sn-glycerol (R08969, EC 2.7.8.27). Catalysed by sphingomyelin synthase / ceramide phosphoethanolamine synthase / phosphatidylethanolamine phospholipase C: 129828058, sgms1b (129829118), 129835538, 129836352, 129845917, 129845921.
  N-Acylsphingosine => Ceramide phosphoethanolamine. Phosphatidylethanolamine + N-Acylsphingosine <=> Ceramide phosphoethanolamine + 1,2-Diacyl-sn-glycerol (R13541, EC 2.7.8.48). Catalysed by sphingomyelin synthase / ceramide phosphoethanolamine synthase / phosphatidylethanolamine phospholipase C: 129828058, sgms1b, 129835538, 129836352, 129845917, 129845921; ceramide phosphoethanolamine synthase / phosphatidylethanolamine phospholipase C: 129828611, 129845883, 129861234.
  Digalactosylceramide => Galactosylceramide. Digalactosylceramide + H2O <=> Galactosylceramide + D-Galactose (R04019, EC 3.2.1.22). Catalysed by alpha-galactosidase: gla (129858192).
  Sulfatide => Galactosylceramide. Sulfatide + H2O <=> Galactosylceramide + Sulfate (R04856, EC 3.1.6.8). Catalysed by arylsulfatase A: arsa (129862225).
  Digalactosylceramide => Digalactosylceramide sulfate. 3'-Phosphoadenylyl sulfate + Digalactosylceramide <=> Adenosine 3',5'-bisphosphate + Digalactosylceramide sulfate (R05105, EC 2.8.2.11). Catalysed by galactosylceramide sulfotransferase: gal3st1a, 129833325, 129853178, 129868650.
  Sphingosine => N-Acylsphingosine. Acyl-CoA + Sphingosine <=> CoA + N-Acylsphingosine (R01496, EC 2.3.1.291, 2.3.1.297, 2.3.1.298, 2.3.1.299). Catalysed by sphingoid base N-stearoyltransferase: 129810903, 129867310; sphingoid base N-palmitoyltransferase: 129815742, cers6, 129821296, 129842247, 129861076; very-long-chain ceramide synthase: cers4a, 129814303, 129819508, cers2a, 129841866, 129843456; very-long-chain ceramide synthase / ultra-long-chain ceramide synthase: 129849500, 129854548.
  Sphingosine => Psychosine. UDP-alpha-D-galactose + Sphingosine <=> UDP + Psychosine (R01928, EC 2.4.1.47). Catalysed by ceramide galactosyltransferase: ugt8.
  Psychosine => Sphingosine. Psychosine + H2O <=> D-Galactose + Sphingosine (R13179, EC 3.2.1.46). Catalysed by galactosylceramidase: galcb.
  Glucosylceramide => N-Acylsphingosine. Glucosylceramide + H2O <=> D-Glucose + N-Acylsphingosine (R01498, EC 3.2.1.45). Catalysed by glucosylceramidase: 129841897, 129842335; non-lysosomal glucosylceramidase: gba2 (129835343).
  Lactosylceramide => Glucosylceramide. Lactosylceramide + H2O <=> Glucosylceramide + D-Galactose (R03355, EC 3.2.1.23). Catalysed by beta-galactosidase: glb1 (129855830).
  Lactosylceramide => Lactosylceramide sulfate. 3'-Phosphoadenylyl sulfate + Lactosylceramide <=> Adenosine 3',5'-bisphosphate + Lactosylceramide sulfate (R12960, EC 2.8.2.11). Catalysed by galactosylceramide sulfotransferase: gal3st1a, 129833325, 129853178, 129868650.
  Lactosylceramide sulfate => Lactosylceramide. Lactosylceramide sulfate + H2O <=> Lactosylceramide + Sulfate (R12961, EC 3.1.6.8). Catalysed by arylsulfatase A: arsa.
  Lactosylceramide sulfate => Gangliotriaosylceramide-II3 sulfate. UDP-N-acetyl-D-galactosamine + Lactosylceramide sulfate <=> UDP + Gangliotriaosylceramide-II3 sulfate (R12962, EC 2.4.1.92). Catalysed by (N-Acetylneuraminyl)-galactosylglucosylceramide N-acetylgalactosaminyltransferase: 129815520, 129829664, 129848098.
  Gangliotriaosylceramide-II3 sulfate => Lactosylceramide sulfate. Gangliotriaosylceramide-II3 sulfate + H2O <=> Lactosylceramide sulfate + N-Acetyl-D-galactosamine (R12963, EC 3.2.1.52). Catalysed by hexosaminidase: 129818141, hexa (129861890), 129863712.
  Sphingosine 1-phosphate => Sphingosine. Sphingosine 1-phosphate + H2O <=> Sphingosine + Orthophosphate (R06521, EC 3.1.3.4). Catalysed by phospholipid phosphatase: 129810673, 129811296, 129813781, 129818814, 129824204, 129826727, 129828047, 129833536, 129839843, 129840730, 129853819, 129855141, plpp3, 129859736, 129869638; sphingosine-1-phosphate phosphatase 1: sgpp1b, sgpp1a; sphingosine-1-phosphate phosphotase 2: sgpp2.
  GM4 => Galactosylceramide. Galactosylceramide + N-Acetylneuraminate <=> GM4 + H2O (R04018, EC 3.2.1.18). Catalysed by sialidase-1: 129819617, 129831363; sialidase-2/3/4: neu4 (129822411), 129863436, 129868973.
  Globoside => alpha-D-Galactosyl-(1->4)-beta-D-galactosyl-(1->4)-beta-D-glucosyl-(1<->1)-ceramide. alpha-D-Galactosyl-(1->4)-beta-D-galactosyl-(1->4)-beta-D-glucosyl-(1<->1)-ceramide + N-Acetyl-D-galactosamine <=> Globoside + H2O (R04184, EC 3.2.1.52). Catalysed by hexosaminidase: 129818141, hexa, 129863712.
  alpha-D-Galactosyl-(1->4)-beta-D-galactosyl-(1->4)-beta-D-glucosyl-(1<->1)-ceramide => Lactosylceramide. alpha-D-Galactosyl-(1->4)-beta-D-galactosyl-(1->4)-beta-D-glucosyl-(1<->1)-ceramide + H2O <=> D-Galactose + Lactosylceramide (R03618, EC 3.2.1.22). Catalysed by alpha-galactosidase: gla.
  D-Galactosyl-N-acetyl-D-galactosaminyl-(N-acetylneuraminyl)-D-galactosyl-D-glucosylceramide => N-Acetyl-D-galactosaminyl-(N-acetylneuraminyl)-D-galactosyl-D-glucosylceramide. D-Galactosyl-N-acetyl-D-galactosaminyl-(N-acetylneuraminyl)-D-galactosyl-D-glucosylceramide + H2O <=> N-Acetyl-D-galactosaminyl-(N-acetylneuraminyl)-D-galactosyl-D-glucosylceramide + D-Galactose (R04633, EC 3.2.1.23). Catalysed by beta-galactosidase: glb1.
  N-Acetyl-D-galactosaminyl-(N-acetylneuraminyl)-D-galactosyl-D-glucosylceramide => GM3. N-Acetyl-D-galactosaminyl-(N-acetylneuraminyl)-D-galactosyl-D-glucosylceramide + H2O <=> GM3 + N-Acetyl-D-galactosamine (R04586, EC 3.2.1.52). Catalysed by hexosaminidase: 129818141, hexa, 129863712.
  GM3 => Lactosylceramide. Lactosylceramide + N-Acetylneuraminate <=> GM3 + H2O (R03491, EC 3.2.1.18). Catalysed by sialidase-1: 129819617, 129831363; sialidase-2/3/4: neu4, 129863436, 129868973.
  GA1 => GA2. GA1 + H2O <=> GA2 + D-Galactose (R05112, EC 3.2.1.23). Catalysed by beta-galactosidase: glb1.
  GA2 => Lactosylceramide. GA2 + H2O <=> Lactosylceramide + N-Acetyl-D-galactosamine (R03492, EC 3.2.1.52). Catalysed by hexosaminidase: 129818141, hexa, 129863712.
  D-Glucosylsphingosine => Sphingosine. D-Glucosylsphingosine + H2O <=> D-Glucose + Sphingosine (R13178, EC 3.2.1.45). Catalysed by glucosylceramidase: 129841897, 129842335; non-lysosomal glucosylceramidase: gba2.

[Modules complete in this genome]
  Lactosylceramide biosynthesis (M00066)
  Sphingosine biosynthesis (M00099)
  Sphingosine degradation (M00100)
  Sulfoglycolipids biosynthesis, ceramide/1-alkyl-2-acylglycerol => sulfatide/seminolipid (M00067)
  Ceramide biosynthesis (M00094)
